Cyberlindnera_fabianii (ruokokoski/metabolic-NN): Reactions with no subsystem (part 2 of 3)
Organism: Petasospora fabianii
486 reactions and 405 genes.

- ATP(4-) + myo-inositol hexakisphosphate(12-) => ADP(3-) + 6-diphospho-1D-myo-inositol (1,2,3,4,5)pentakisphosphate in the nucleus. inositol-polyphosphate multikinase (2.7.1.151|2.7.1.159|2.7.1.140|2.7.1.127|2.7.1.134), no gene assigned.
- ATP(4-) + 6-diphospho-1D-myo-inositol (1,2,3,4,5)pentakisphosphate => ADP(3-) + 5,6-bisdiphosphoinositol-1D-myoinositol (1,2,3,4)tetrakisphosphate(14-) in the nucleus. inositol-polyphosphate multikinase (2.7.1.151|2.7.1.159|2.7.1.140|2.7.1.127|2.7.1.134), no gene assigned.
- dATP(4-) + 2 H2O => dAMP(2-) + 2 H+ + 2 diphosphate(3-) in the cytosol. (3.6.1.5), encoded by A0A061BAS0 or A0A061B9N2 or A0A1V2L004 or A0A061BI91.
- dAMP(2-) + dATP(4-) => 2 dADP(3-) in the cytosol. adenylate kinase (2.7.4.3), encoded by A0A1V2L9U6 or A0A061BKQ7 or A0A061AWG4 or A0A1V2L074 or A0A061AP12.
- CDP-diacylglycerol(2-) + phosphatidylglycerol(1-) => cardiolipin(2-) + CMP(2-) + H+ in the mitochondrion. (2.7.8.-), no gene assigned.
- cardiolipin(2-) + H2O + 2 H+ => fatty acid + 2-monolysocardiolipin in the mitochondrion. (3.1.1.-), no gene assigned.
- 2-monolysocardiolipin + acyl-CoA => cardiolipin(2-) + coenzyme A(4-) in the mitochondrion. (2.3.1.-), no gene assigned.
- ATP(4-) + coenzyme A(4-) + hexanoate => AMP(2-) + hexanoyl-CoA(4-) + diphosphate(3-) in the mitochondrion. medium-chain acyl-CoA ligase (6.2.1.1|6.2.1.2), no gene assigned.
- AMP(2-) + UTP(4-) => ADP(3-) + UDP(3-) in the mitochondrion. Uridine triphosphate:AMP phosphotransferase (2.7.4.10), no gene assigned.
- ADP(3-) + 3 H+ + phosphate => ATP(4-) + H2O + 2 H+ in the mitochondrion. (7.2.2.19|7.1.2.2|7.1.2.1) (EC 3.6.3.14), no gene assigned.
- ATP(4-) + coenzyme A(4-) + (3Z)-octenoate => AMP(2-) + (3Z)-octenoyl-CoA + diphosphate(3-) in the mitochondrion. long-chain-fatty-acid:CoA ligase (AMP-forming) (6.2.1.3), no gene assigned.
- ATP(4-) + coenzyme A(4-) + (9Z,12Z,15Z)-alpha-linolenate + 2 H+ => AMP(2-) + (9Z,12Z,15Z)-alpha-linolenoyl-CoA + diphosphate(3-) in the mitochondrion. long-chain-fatty-acid:CoA ligase (AMP-forming) (6.2.1.3), no gene assigned.
- H2O + (9Z,12Z,15Z)-alpha-linolenoyl-CoA => coenzyme A(4-) + 3 H+ + (9Z,12Z,15Z)-alpha-linolenate in the mitochondrion. acyl-CoA hydrolase (3.1.2.2|3.1.2.20), no gene assigned.
- ATP(4-) + coenzyme A(4-) + (9Z,12Z)-linoleate => AMP(2-) + (9Z,12Z)-linoleoyl-CoA + diphosphate(3-) in the mitochondrion. long-chain-fatty-acid:CoA ligase (AMP-forming) (6.2.1.3), no gene assigned.
- H2O + (9Z,12Z)-linoleoyl-CoA => coenzyme A(4-) + H+ + (9Z,12Z)-linoleate in the mitochondrion. acyl-CoA thioesterase (3.1.2.2|3.1.2.20), no gene assigned.
- ATP(4-) + coenzyme A(4-) + (9Z)-oleate => AMP(2-) + (9Z)-oleoyl-CoA + diphosphate(3-) + H+ in the mitochondrion. long-chain-fatty-acid:CoA ligase (AMP-forming) (6.2.1.3), no gene assigned.
- H2O + (9Z)-oleoyl-CoA => coenzyme A(4-) + (9Z)-oleate in the mitochondrion. oleoyl-CoA hydrolase (3.1.2.2|3.1.2.20), no gene assigned.
- butyrate + ATP(4-) + coenzyme A(4-) => butyryl-CoA(4-) + AMP(2-) + diphosphate(3-) in the mitochondrion. medium-chain acyl-CoA ligase (6.2.1.1|6.2.1.2), no gene assigned.
- H2O + butyryl-CoA(4-) => coenzyme A(4-) + H+ + butyrate in the mitochondrion. acyl-CoA hydrolase (3.1.2.2|3.1.2.20), no gene assigned.
- ATP(4-) + coenzyme A(4-) + decanoate => AMP(2-) + decanoyl-CoA + diphosphate(3-) in the mitochondrion. long-chain-fatty-acid:CoA ligase (AMP-forming) (6.2.1.3), no gene assigned.
- H2O + decanoyl-CoA => coenzyme A(4-) + H+ + decanoate in the mitochondrion. acyl-CoA hydrolase (3.1.2.2|3.1.2.20), no gene assigned.
- ATP(4-) + coenzyme A(4-) + tridecanoate => AMP(2-) + diphosphate(3-) + tridecanoyl-CoA in the mitochondrion. long-chain-fatty-acid:CoA ligase (AMP-forming) (6.2.1.3), no gene assigned.
- tridecanoyl-CoA + H2O => tridecanoate + coenzyme A(4-) + H+ in the mitochondrion. acyl-CoA hydrolase (3.1.2.2|3.1.2.20), no gene assigned.
- ATP(4-) + tetradecanoate + coenzyme A(4-) => myristoyl-CoA(4-) + diphosphate(3-) + AMP(2-) in the mitochondrion. long-chain-fatty-acid:CoA ligase (AMP-forming) (6.2.1.3), no gene assigned.
- H2O + myristoyl-CoA(4-) => coenzyme A(4-) + H+ + tetradecanoate in the mitochondrion. long-chain fatty-acyl-CoA hydrolase (3.1.2.2|3.1.2.20), no gene assigned.
- ATP(4-) + coenzyme A(4-) + pentadecanoate => AMP(2-) + diphosphate(3-) + pentadecanoyl-CoA in the mitochondrion. long-chain-fatty-acid:CoA ligase (AMP-forming) (6.2.1.3), no gene assigned.
- pentadecanoyl-CoA + H2O => pentadecanoate + coenzyme A(4-) + H+ in the mitochondrion. acyl-CoA hydrolase (3.1.2.2|3.1.2.20), no gene assigned.
- ATP(4-) + coenzyme A(4-) + palmitate => AMP(2-) + palmitoyl-CoA(4-) + diphosphate(3-) in the mitochondrion. long-chain-fatty-acid---CoA ligase (6.2.1.3), no gene assigned.
- ATP(4-) + coenzyme A(4-) + (9Z)-hexadecenoate => AMP(2-) + (9Z)-palmitoleoyl-CoA + diphosphate(3-) in the mitochondrion. long-chain-fatty-acid---CoA ligase (6.2.1.3), no gene assigned.
- H2O + (9Z)-palmitoleoyl-CoA => coenzyme A(4-) + H+ + (9Z)-hexadecenoate in the mitochondrion. palmitoyl-CoA hydrolase (3.1.2.2|3.1.2.20), no gene assigned.
- ATP(4-) + coenzyme A(4-) + octanoate => AMP(2-) + octanoyl-CoA(4-) + diphosphate(3-) in the mitochondrion. long-chain-fatty-acid---CoA ligase (6.2.1.3), no gene assigned.
- H2O + octanoyl-CoA(4-) => coenzyme A(4-) + H+ + octanoate in the mitochondrion. acyl-CoA hydrolase (3.1.2.2|3.1.2.20), no gene assigned.
- L-carnitine + propionyl-CoA(4-) <=> coenzyme A(4-) + O-propanoylcarnitine in the mitochondrion. (2.3.1.7), no gene assigned.
- 2 ATP(4-) + hydrogencarbonate + ammonium => 2 ADP(3-) + carbamoyl phosphate(2-) + 2 H+ + phosphate in the mitochondrion. 6.3.4.-|6.3.4.16|6.3.4.10|6.3.4.11|6.3.4.15|6.3.4.9, no gene assigned.
- H2O + hexanoyl-CoA(4-) => coenzyme A(4-) + H+ + hexanoate in the mitochondrion. acyl-CoA hydrolase (3.1.2.2|3.1.2.20), no gene assigned.
- episterol ester + H2O => 9xi-episterol + fatty acid in the cytosol. sterol estarase (3.1.1.13), encoded by A0A1V2L094 or A0A061B4L8 or A0A1V2LBC1 or A0A1V2L787 or A0A061B6Y7 or A0A061AXX0.
- fatty acid => 0.1533 palmitate + 0.5665 (9Z)-hexadecenoate + 0.0184 stearate + 0.2503 (9Z)-oleate + 0.0115 tetradecanoate in the cytosol. artificial, no gene assigned.
- palmitate => 0.25542 fatty acid backbone + 0.25643 chain in the cytosol. palmitate [cytoplasm] SLIME rxn, no gene assigned.
- 0.0427887 chain => lipid chain in the cytosol. lipid chain pseudoreaction, no gene assigned.
- lipid backbone + lipid chain => lipid in the cytosol. lipid pseudoreaction - merge, no gene assigned.
- 0.0069103 1-phosphatidyl-1D-myo-inositol backbone + 0.0014801 fatty acid backbone + 0.0059508 phosphatidyl-L-serine backbone + 0.025783 phosphatidylcholine backbone + 0.0069293 phosphatidylethanolamine backbone + 0.0068571 triglyceride backbone + 0.0018229 cardiolipin backbone => lipid backbone in the cytosol. lipid backbone pseudoreaction, no gene assigned.
- palmitate => 0.25341 fatty acid backbone + 0.25441 chain in the cytosol. palmitate [cytoplasm] SLIME rxn, no gene assigned.
- episterol ester + H2O => 9xi-episterol + fatty acid in the lipid particle. sterol estarase (3.1.1.13), no gene assigned.
- ergosterol ester + H2O => ergosterol + fatty acid in the cytosol. sterol estarase (3.1.1.13), encoded by A0A1V2L094 or A0A061B4L8 or A0A1V2LBC1 or A0A1V2L787 or A0A061B6Y7 or A0A061AXX0.
- ergosterol + UDP-D-glucose(2-) => ergosteryl 3-beta-D-glucoside + H+ + UDP(3-) in the cytosol. UDP-glucose:ergosterol glucosyltransferase (EC 2.4.1.173), encoded by A0A1V2L236 or A0A061BAI8.
- ergosteryl ester + H2O => ergosterol + fatty acid in the lipid particle. sterol estarase (3.1.1.13), no gene assigned.
- fecosterol ester + H2O => fatty acid + fecosterol in the cytosol. sterol estarase (3.1.1.13), encoded by A0A1V2L094 or A0A061B4L8 or A0A1V2LBC1 or A0A1V2L787 or A0A061B6Y7 or A0A061AXX0.
- fecosterol ester + H2O => fatty acid + fecosterol in the lipid particle. sterol estarase (3.1.1.13), no gene assigned.
- H2O + lanosterol ester => fatty acid + lanosterol in the cytosol. sterol estarase (3.1.1.13), encoded by A0A1V2L094 or A0A061B4L8 or A0A1V2LBC1 or A0A1V2L787 or A0A061B6Y7 or A0A061AXX0.
- H2O + lanosteryl ester => fatty acid + lanosterol in the lipid particle. sterol estarase (3.1.1.13), no gene assigned.
- H2O + zymosterol ester => fatty acid + zymosterol in the cytosol. sterol estarase (3.1.1.13), encoded by A0A1V2L094 or A0A061B4L8 or A0A1V2LBC1 or A0A1V2L787 or A0A061B6Y7 or A0A061AXX0.
- H2O + zymosterol ester => fatty acid + zymosterol in the lipid particle. sterol estarase (3.1.1.13), no gene assigned.
- 1,2-diacyl-sn-glycerol + H2O => 2-monoglyceride + fatty acid in the mitochondrion. triacylglycerol lipase (3.1.1.3), no gene assigned.
- 2 H2O + 1,2-diacyl-sn-glycero-3-phosphocholine => 2 fatty acid + sn-glycero-3-phosphocholine + H+ in the cytosol. phosphatidylcholine acylhydrolase (3.1.1.4|3.1.1.5) (EC 3.1.1.32), encoded by A0A1V2L2L6 or A0A061B9A3 or A0A1V2L756 or A0A061AXP2 or A0A061BBB5 or A0A1V2L046.
- 2 H2O + 1,2-diacyl-sn-glycero-3-phosphocholine => 2 fatty acid + sn-glycero-3-phosphocholine + H+ in the endoplasmic reticulum. phosphatidylcholine acylhydrolase (3.1.1.4|3.1.1.5) (EC 3.1.1.32), no gene assigned.
- tridecanoyl-CoA + H2O => tridecanoate + coenzyme A(4-) + H+ in the endoplasmic reticulum. acyl-CoA hydrolase (3.1.2.2|3.1.2.20), no gene assigned.
- ATP(4-) + coenzyme A(4-) + hexanoate => AMP(2-) + hexanoyl-CoA(4-) + diphosphate(3-) in the endoplasmic reticulum. medium-chain acyl-CoA ligase (6.2.1.1|6.2.1.2), no gene assigned.
- H2O + hexanoyl-CoA(4-) => coenzyme A(4-) + H+ + hexanoate in the endoplasmic reticulum. acyl-CoA hydrolase (3.1.2.2|3.1.2.20), no gene assigned.
- ATP(4-) + coenzyme A(4-) + (9Z,12Z)-linoleate => AMP(2-) + (9Z,12Z)-linoleoyl-CoA + diphosphate(3-) in the endoplasmic reticulum. long-chain-fatty-acid:CoA ligase (AMP-forming) (6.2.1.3), no gene assigned.
- H2O + (9Z,12Z)-linoleoyl-CoA => coenzyme A(4-) + H+ + (9Z,12Z)-linoleate in the endoplasmic reticulum. acyl-CoA thioesterase (3.1.2.2|3.1.2.20), no gene assigned.
- ATP(4-) + butyrate + coenzyme A(4-) => AMP(2-) + butyryl-CoA(4-) + diphosphate(3-) in the endoplasmic reticulum. medium-chain acyl-CoA ligase (6.2.1.1|6.2.1.2), no gene assigned.
- H2O + butyryl-CoA(4-) => coenzyme A(4-) + H+ + butyrate in the endoplasmic reticulum. acyl-CoA hydrolase (3.1.2.2|3.1.2.20), no gene assigned.
- ATP(4-) + coenzyme A(4-) + palmitate => AMP(2-) + palmitoyl-CoA(4-) + diphosphate(3-) in the endoplasmic reticulum. long-chain-fatty-acid---CoA ligase (6.2.1.3), no gene assigned.
- pentanoyl-CoA(4-) + H2O => pentanoate + coenzyme A(4-) + H+ in the cytosol. acyl-CoA hydrolase (3.1.2.2|3.1.2.20), encoded by A0A061BHZ2.
- pentanoyl-CoA(4-) + H2O => pentanoate + coenzyme A(4-) + H+ in the endoplasmic reticulum. acyl-CoA hydrolase (3.1.2.2|3.1.2.20), no gene assigned.
- pentanoyl-CoA(4-) + H2O => pentanoate + coenzyme A(4-) + H+ in the peroxisome. acyl-CoA hydrolase (3.1.2.2|3.1.2.20), no gene assigned.
- H2O + dodecanoyl-CoA => coenzyme A(4-) + H+ + dodecanoate in the mitochondrion. acyl-CoA hydrolase (3.1.2.2|3.1.2.20) (EC 3.1.2.19), no gene assigned.
- H2O + dodecanoyl-CoA => coenzyme A(4-) + H+ + dodecanoate in the endoplasmic reticulum. acyl-CoA hydrolase (3.1.2.2|3.1.2.19|3.1.2.20), no gene assigned.
- H2O + (9Z)-palmitoleoyl-CoA => coenzyme A(4-) + H+ + (9Z)-hexadecenoate in the endoplasmic reticulum. palmitoyl-CoA hydrolase (3.1.2.2|3.1.2.20), no gene assigned.
- 5-amino-6-(5-phosphoribitylamino)uracil(2-) + H2O => 5-amino-6-(D-ribitylamino)uracil + phosphate in the cytosol. (3.1.3.-), no gene assigned.
- H2O + 1-phosphatidyl-1D-myo-inositol 3,5-bisphosphate(5-) => phosphate + 1-phosphatidyl-1D-myo-inositol 3-phosphate(3-) in the cytosol. phosphatidylinositol 3.5-bisphosphate 5-phosphatase (3.1.3.-), no gene assigned.
- H2O + 1-phosphatidyl-1D-myo-inositol 4-phosphate(3-) => phosphate + 1-phosphatidyl-1D-myo-inositol(1-) in the cytosol. phosphatidyl-myo-inositol-4-phosphate 4-phosphohydrolase (3.1.3.-), no gene assigned.
- 1-phosphatidyl-1D-myo-inositol(1-) => 0.80903 1-phosphatidyl-1D-myo-inositol backbone + 0.51084 chain in the cytosol. 1-phosphatidyl-1D-myo-inositol SLIME rxn, no gene assigned.
- 1-acyl-sn-glycerol 3-phosphate + H2O => 1-acylglycerol + phosphate in the cytosol. 1-acyl-sn-glycerol 3-phosphate phosphohydrolase (3.1.3.2|3.1.3.106), encoded by A0A061AZ50 or A0A061B0D8 or A0A061AP70 or A0A061B7V5 or A0A061AMF8 or A0A1V2LBL3 or A0A061B3X3 or A0A1V2LDI1.
- 2-monoglyceride <=> 1-acylglycerol in the cytosol. artificial 1 1 1 1 1 1 1 1 1 1 1 1 1 1 1 1 1 1 1 1 0 0 0 0 0, no gene assigned.
- 1-acyl-sn-glycerol 3-phosphate + H2O => 1-acylglycerol + phosphate in the mitochondrion. 1-acyl-sn-glycerol 3-phosphate phosphohydrolase (3.1.3.2|3.1.3.106), no gene assigned.
- D-erythrose 4-phosphate(2-) + H2O => D-erythrose + phosphate in the cytosol. sugar phosphatase (3.1.3.23), no gene assigned.
- D-erythrose + H+ + NADH(2-) => erythritol + NAD(1-) in the cytosol. erythrose reductase (1.1.1.21), encoded by A0A061BAB9.
- octanal + H+ + NADH(2-) <=> octan-1-ol + NAD(1-) in the cytosol. 1-Octanol:NAD+ oxidoreductase (1.1.1.1|1.1.1.73), encoded by A0A061AXE6 or A0A061B3H5 or A0A061AYA9 or A0A061ANM6.
- H2O + L-histidinol(1+) + 2 NAD(1-) => 3 H+ + L-histidine zwitterion + 2 NADH(2-) in the cytosol. L-histidinol:NAD+ oxidoreductase (1.1.1.23), encoded by A0A061ANU0.
- 2-Methylbutanal + H2O + NAD(1-) <=> 2-methylbutyrate + 2 H+ + NADH(2-) in the cytosol. aldehyde dehydrogenase (1.1.1.265), encoded by A0A061AL78.
- ethanol + H+ + 2-methylbutyrate <=> ethyl 2-methylbutyrate + H2O in the cytosol. ethyl-2-methylbutyrate esterase, c (EC 3.1.-.-), no gene assigned.
- 3-methylbutanal + H2O + NAD(1-) <=> 3-methylbutanoate + 2 H+ + NADH(2-) in the cytosol. aldehyde dehydrogenase (1.1.1.265), encoded by A0A061AL78.
- (R)-2-hydroxyglutarate + NAD(1-) <=> 2-oxoglutarate + H+ + NADH(2-) in the cytosol. (R)-2-hydroxyglutarate:NAD+ 2-oxidireductase (1.1.1.399), encoded by A0A1V2LE98 or A0A061AMM5.
- 2-oxoglutarate + dioxygen + 9H-xanthine => CO2 + succinate(2-) + Urate C5H4N4O3 + 2 H+ in the cytosol. xanthine.2-oxoglutarate:oxygen oxidoreductase (1.14.11.48), encoded by A0A061BA52.
- 2 ethanol + 2 H+ + succinate(2-) <=> diethyl succinate + 2 H2O in the cytosol. diethyl-succinate esterase, c (EC 3.1.-.-), no gene assigned.
- ethanol + H+ + succinate(2-) <=> monoethyl succinate + H2O in the cytosol. monoethyl-succinate esterase, c_1_0_0_0_0_1_0_0_0_0_1_0_0_0_0_1_0_0_0_0_1_0_0_0_0 (EC 3.1.-.-), no gene assigned.
- 2-oxoglutarate + dioxygen + penicillin N => CO2 + deacetoxycephalosporin C + H2O + succinate(2-) in the cytosol. 1.14.20.1, encoded by A0A061B1U4.
- 2-oxoglutarate + deacetoxycephalosporin C + dioxygen => CO2 + deacetylcephalosporin C + succinate(2-) in the cytosol. 1.14.11.26, no gene assigned.
- acetyl-CoA(4-) + deacetylcephalosporin C => cephalosporin C + coenzyme A(4-) in the cytosol. 2.3.1.175, encoded by A0A1V2L2A1.
- (S)-3-hydroxybutyrate + 2-oxoglutarate => (R)-2-hydroxyglutarate + acetoacetate in the cytosol. 1.1.99.-|1.1.99.24 0 0 1 0 0 0 0 1 0 0 0 0 1 0 0 0 0 1 0 0 0 0 1 0 0, no gene assigned.
- (R)-2-hydroxyglutarate + dioxygen => 2-oxoglutarate + hydrogen peroxide in the cytosol. 2-hydroxyglutarate dehydrogenase (1.1.99.2), encoded by A0A1V2L067 or A0A061B4X4.
- 3,4-dihydroxybenzoate + NADH(2-) + dioxygen + H+ => gallate + NAD(1-) + H2O in the cytosol. (1.14.13.-), no gene assigned.
- gallate + dioxygen => 4-carboxy-2-hydroxy-cis,cis-muconate + 2 H+ in the cytosol. 1.13.11.8|1.13.11.57, encoded by A0A061ANX1 or A0A1V2L113.
- 2-hydroxy-4-oxobutane-1,2,4-tricarboxylate <=> 4-carboxy-2-hydroxy-cis,cis-muconate + H2O in the cytosol. 4.2.1.83, no gene assigned.
- (S)-2-acetolactate + NAD(1-) => CO2 + diacetyl + NADH(2-) + H+ in the cytosol. spontaneous, no gene assigned.
- H+ + hypotaurine + NADH(2-) + dioxygen => H2O + NAD(1-) + taurine zwitterion in the cytosol. 1.14.13.8, encoded by A0A061BBP6 or A0A1V2KYE4 or A0A061BCB7.
- 5-methyltetrahydrofolate(2-) + NAD(1-) => (6R)-5,10-methylenetetrahydrofolate(2-) + H+ + NADH(2-) in the cytosol. 1.5.1.54, encoded by A0A061B4M0 or A0A1V2L923.
- butanal + H+ + NADH(2-) => butan-1-ol + NAD(1-) in the cytosol. alcohol dehydrogenase (1.1.1.-), no gene assigned.
- 4-(1-hydroxyethyl)phenol + NAD(1-) => 4'-hydroxyacetophenone + H+ + NADH(2-) in the cytosol. alcohol dehydrogenase (1.1.1.-), no gene assigned.
- 3-methylthiopropanal + H+ + NADH(2-) => methionol + NAD(1-) in the cytosol. alcohol dehydrogenase (1.1.1.1), encoded by A0A061AXE6 or A0A061B3H5 or A0A061AYA9 or A0A061ANM6.
- L-threitol + NAD(1-) <=> L-erythrulose + H+ + NADH(2-) in the cytosol. Alditol:NAD+ 1-oxidoreductase (1.1.1.21), encoded by A0A061BAB9.
- D-erythrose + H+ + NADPH(4-) => erythritol + NADP(3-) in the cytosol. erythrose reductase (1.1.1.21), encoded by A0A061BAB9.
- L-allothreonine + NADP(3-) => L-2-amino-3-oxobutanoic acid zwitterion + H+ + NADPH(4-) in the cytosol. L-allo-threonine:NADP+ 3-oxidoreductase (1.1.1.381), encoded by A0A1V2L5A2 or A0A061AK83 or A0A061AVK9.
- 3-methylbutanal + H+ + NADPH(4-) => isoamylol + NADP(3-) in the cytosol. 3-Methylbutanol:NADP oxidoreductase(1.1.1.265), encoded by A0A061AL78.
- acetyl-CoA(4-) + isoamylol => coenzyme A(4-) + isoamyl acetate in the cytosol. isoamyl acetate esterification (2.3.1.84), encoded by A0A1V2L3U9 or A0A061BDF9.
- isoamyl acetate + H2O => isoamylol + acetate + H+ in the cytosol. 3.1.1.112, encoded by A0A061B029 or A0A1V2L548.
- N(6)-acetyl-L-lysine + H2O <=> acetate + L-lysinium in the cytosol. lysyl oxidase (3.5.1.98), encoded by A0A061B7U8 or A0A1V2L275 or A0A1V2L734 or A0A061BFG2 or A0A061ARG4 or A0A061B2Z9 or A0A061AVS8 or A0A061B1G6 or A0A061B6J0.
- acetate + H+ + benzyl alcohol <=> H2O + benzyl acetate in the cytosol. benzyl-acetate esterase, c (EC 3.1.-.-), no gene assigned.
- acetyl-CoA(4-) + L-lysinium => coenzyme A(4-) + H+ + N(6)-acetyl-L-lysine in the cytosol. 2.3.1.306, encoded by A0A1V2L5T3 or A0A061B4Y6.
- L-allothreonine + NADP(3-) => ammonioacetone + CO2 + NADPH(4-) + H+ in the cytosol. L-allo-threonine:NADP+ 3-oxidoreductase (decarboxylating)(1.1.1.381), encoded by A0A1V2L5A2 or A0A061AK83 or A0A061AVK9.
- 2-Methylbutanal + H+ + NADPH(4-) => isoamylol + NADP(3-) in the cytosol. 3-Methylbutanol:NADP oxidoreductase (1.1.1.265), encoded by A0A061AL78.
- D-mannitol + NADP(3-) <=> D-fructose + H+ + NADPH(4-) in the cytosol. 1.1.1.138, encoded by A0A061AUF1 or A0A061AR34.
- dATP(4-) + D-fructose => dADP(3-) + beta-D-fructofuranose 6-phosphate(2-) + H+ in the cytosol. dATP:D-fructose 6-phosphotransferase (2.7.1.1), encoded by A0A1V2L015 or A0A061BGN9 or A0A1V2LCX2 or A0A061ATE1 or A0A061BDA1.
- beta-D-fructofuranose 6-phosphate(2-) + H2O => D-fructose + phosphate in the cytosol. glucose-6-phosphatase (3.1.3.9|3.1.3.23), encoded by A0A061AYI3 or A0A061ATB6 or A0A1V2LCE8.
- D-fructose + ITP(4-) => beta-D-fructofuranose 6-phosphate(2-) + H+ + IDP(3-) in the cytosol. ITP:D-fructose 6-phosphotransferase (2.7.1.1), encoded by A0A1V2L015 or A0A061BGN9 or A0A1V2LCX2 or A0A061ATE1 or A0A061BDA1.
- NADPH(4-) + 2 nitric oxide + 2 dioxygen => H+ + NADP(3-) + 2 nitrate in the cytosol. nitric oxide. NADPH2:oxygen oxidoreductase (1.14.12.17), encoded by A0A1V2L4N9 or A0A061AUM0.
- L-serine zwitterion + NADP(3-) => ammonioacetaldehyde + CO2 + NADPH(4-) in the cytosol. 1.1.1.276, encoded by A0A061B5M2 or A0A061AZI5.
- trans-cinnamate(1-) + H+ + NADPH(4-) + dioxygen => trans-4-coumarate(1-) + H2O + NADP(3-) in the cytosol. (1.14.13.91), no gene assigned.
- (R)-2-hydroxy-4-methylpentanoate + NADP(3-) => 4-methyl-2-oxopentanoate + H+ + NADPH(4-) in the cytosol. 1.1.1.272, encoded by A0A061AQB2 or A0A061B8P6 or A0A1V2L8T9 or A0A061AKM5 or A0A1V2LDI0.
- L-2-aminoadipate(1-) + ATP(4-) + H+ + NADPH(4-) => L-2-aminoadipate 6-semialdehyde + AMP(2-) + NADP(3-) + diphosphate(3-) in the cytosol. (S)-2-amino-6-oxohexanoate:NADP+ oxidoreductase (ATP-forming) (1.2.1.95), no gene assigned.
- all-trans-retinol + NADP(3-) => All-trans-Retinal + H+ + NADPH(4-) in the cytosol. 1.1.1.300, encoded by A0A061BCE3 or A0A061BFM0.
- (2E)-glutarate-methylester-[acp] + NADPH(4-) + H+ => glutarate-methylester-[acp] + NADP(3-) in the cytosol. acyl-[acyl-carrier protein]:NADP+ oxidoreductase (1.3.1.10), encoded by A0A1V2KZA0 or A0A1V2KZQ1.
- glutarate-methylester-[acp] + malonyl-[acp] => 3-ketopimelate-methylester-[acp] + holo-[acp] + CO2 in the cytosol. beta-ketoacyl-[acyl-carrier-protein] synthase I (2.3.1.41) (EC 2.3.1.85, 2.3.1.86, 2.3.1.179, 2.3.1.-), encoded by A0A061B774 or A0A061AWJ1 or A0A1V2L395.
- 2 reduced [2Fe-2S]-[ferredoxin] + H+ + NADP(3-) => 2 oxidized [2Fe-2S]-[ferredoxin] + NADPH(4-) in the cytosol. 1.18.1.-|1.18.1.2, no gene assigned.
- (2E)-pimelate-methylester-[acp] + NADPH(4-) => H+ + pimelate-methylester-[acp] + NADP(3-) in the cytosol. acyl-[acyl-carrier protein]:NADP+ oxidoreductase (1.3.1.10), encoded by A0A1V2KZA0 or A0A1V2KZQ1.
- 2 1,4-benzoquinone + NADPH(4-) + H+ <=> NADP(3-) + benzosemiquinone in the cytosol. NADPH2:quinone oxidoreductase (EC 1.6.5.5), encoded by A0A061BEA8 or A0A1V2LAE9.
- NADPH(4-) + (2E)-decenoyl-[acp] => H+ + NADP(3-) + decanoyl-[acp] in the cytosol. enoyl-[acyl-carrier-protein] reductase (NADPH) (1.3.1.10|1.3.1.39|1.3.1.104), encoded by A0A1V2L3F3 or A0A061BED2 or A0A1V2KZA0 or A0A1V2KZQ1.
- NADPH(4-) + (2E)-dodecenoyl-[acp] => H+ + NADP(3-) + dodecanoyl-[acp] in the cytosol. enoyl-[acyl-carrier-protein] reductase (NADPH) (1.3.1.10|1.3.1.39|1.3.1.104), encoded by A0A1V2L3F3 or A0A061BED2 or A0A1V2KZA0 or A0A1V2KZQ1.
- NADPH(4-) + (2E)-hexadecenoyl-[acp] => H+ + NADP(3-) + palmitoyl-[acp] in the cytosol. enoyl-[acyl-carrier-protein] reductase (NADPH) (1.3.1.10|1.3.1.39|1.3.1.104), encoded by A0A1V2L3F3 or A0A061BED2 or A0A1V2KZA0 or A0A1V2KZQ1.
- palmitoyl-[acp] + malonyl-[acp] => 3-oxo-stearoyl-[acp] + holo-[acp] + CO2 + H+ in the cytosol. beta-ketoacyl synthetase (2.3.1.41) (EC 2.3.1.85, 2.3.1.86, 2.3.1.179, 2.3.1.-), encoded by A0A061B774 or A0A061AWJ1 or A0A1V2L395.
- NADPH(4-) + (2E)-octadecenoyl-[acp] => H+ + NADP(3-) + stearoyl-[acp] in the cytosol. enoyl-[acyl-carrier-protein] reductase (NADPH) (1.3.1.10|1.3.1.39|1.3.1.104), encoded by A0A1V2L3F3 or A0A061BED2 or A0A1V2KZA0 or A0A1V2KZQ1.
- NADPH(4-) + (2E)-tetradecenoyl-[acp] => H+ + NADP(3-) + tetradecanoyl-[acp] in the cytosol. enoyl-[acyl-carrier-protein] reductase (NADPH) (1.3.1.10|1.3.1.39|1.3.1.104), encoded by A0A1V2L3F3 or A0A061BED2 or A0A1V2KZA0 or A0A1V2KZQ1.
- NADPH(4-) + (2E)-hexenoyl-[acp] => H+ + hexanoyl-[acp] + NADP(3-) in the cytosol. enoyl-[acyl-carrier-protein] reductase (NADPH) (1.3.1.10|1.3.1.39|1.3.1.104), encoded by A0A1V2L3F3 or A0A061BED2 or A0A1V2KZA0 or A0A1V2KZQ1.
- hexanoyl-[acp] + malonyl-[acp] => 3-oxo-octanoyl-[acp] + holo-[acp] + CO2 + 3 H+ in the cytosol. beta-ketoacyl synthetase (2.3.1.41) (EC 2.3.1.85, 2.3.1.86, 2.3.1.179, 2.3.1.-), encoded by A0A061B774 or A0A061AWJ1 or A0A1V2L395.
- NADPH(4-) + (2E)-octenoyl-[acp] => H+ + NADP(3-) + octanoyl-[acp] in the cytosol. enoyl-[acyl-carrier-protein] reductase (NADPH) (1.3.1.10|1.3.1.39|1.3.1.104), encoded by A0A1V2L3F3 or A0A061BED2 or A0A1V2KZA0 or A0A1V2KZQ1.
- octanoyl-[acp] + malonyl-[acp] + H+ => 3-oxo-decanoyl-[acp] + holo-[acp] + CO2 in the cytosol. beta-ketoacyl synthetase (2.3.1.41) (EC 2.3.1.85, 2.3.1.86, 2.3.1.179, 2.3.1.-), encoded by A0A061B774 or A0A061AWJ1 or A0A1V2L395.
- (2E)-butenoyl-[acp] + NADPH(4-) => butyryl-[acp] + H+ + NADP(3-) in the cytosol. enoyl-[acyl-carrier-protein] reductase (NADPH) (1.3.1.10|1.3.1.39|1.3.1.104), encoded by A0A1V2L3F3 or A0A061BED2 or A0A1V2KZA0 or A0A1V2KZQ1.
- ferricytochrome c + 2 NADPH(4-) => ferrocytochrome c + H+ + 2 NADP(3-) in the cytosol. NADPH:ferricytochrome oxidoreductase (1.6.2.4), encoded by A0A061AVX8.
- H+ + hypotaurine + NADPH(4-) + dioxygen => H2O + NADP(3-) + taurine zwitterion in the cytosol. 1.14.13.8, encoded by A0A061BBP6 or A0A1V2KYE4 or A0A061BCB7.
- ceramide A (C24) + H+ + NADPH(4-) + dioxygen => ceramide B (C24) + H2O + NADP(3-) in the cytosol. ceramide-1 hydroxylase (24C) (EC 1.-.-.-), no gene assigned.
- ceramide B (C24) + H+ + NADPH(4-) + dioxygen => ceramide C (C24) + H2O + NADP(3-) in the cytosol. ceramide-3 synthase (24C) (EC 1.-.-.-), no gene assigned.
- ceramide C (C24) + H2O => sphingosine(1+) + lignocerate in the cytosol. N-Acylsphingosine amidohydrolase (3.5.1.23), encoded by A0A1V2L7M5 or A0A061BDY9 or A0A061AXU1 or A0A061AWE7.
- ceramide A (C26) + H+ + NADPH(4-) + dioxygen => ceramide B (C26) + H2O + NADP(3-) in the cytosol. ceramide-1 hydroxylase (26C) (EC 1.-.-.-), no gene assigned.
- ceramide B (C26) + H+ + NADPH(4-) + dioxygen => ceramide C (C26) + H2O + NADP(3-) in the cytosol. ceramide-3 synthase (26C) (EC 1.-.-.-), no gene assigned.
- ceramide C (C26) + H2O => sphingosine(1+) + cerotate in the cytosol. N-Acylsphingosine amidohydrolase (3.5.1.23), encoded by A0A1V2L7M5 or A0A061BDY9 or A0A061AXU1 or A0A061AWE7.
- veratraldehyde + NADPH(4-) + H+ => veratryl alcohol + NADP(3-) in the cytosol. alcohol dehydrogenase (1.1.1.-), no gene assigned.
- veratryl alcohol + dioxygen => veratraldehyde + hydrogen peroxide in the cytosol. (1.2.3.-) 1 0 0 1 1 1 0 0 1 1 1 0 0 1 1 1 0 0 1 1 1 0 0 1 1, no gene assigned.
- 2-methylpropanal + H+ + NADPH(4-) => isobutanol + NADP(3-) in the cytosol. alcohol dehydrogenase (isobutanol) (1.1.1.1), encoded by A0A061AXE6 or A0A061B3H5 or A0A061AYA9 or A0A061ANM6.
- acetyl-CoA(4-) + isobutanol => coenzyme A(4-) + isobutyl acetate in the cytosol. isobutyl acetate esterification (2.3.1.84), encoded by A0A1V2L3U9 or A0A061BDF9.
- H2O + isobutyl acetate => acetate + H+ + isobutanol in the cytosol. isobutyl acetate-hydrolyzing esterase (EC 3.1.-.-), no gene assigned.
- N,N-dimethylaniline + H+ + NADPH(4-) + dioxygen => N,N-dimethylaniline N-oxide + H2O + NADP(3-) in the cytosol. 1.14.13.8, encoded by A0A061BBP6 or A0A1V2KYE4 or A0A061BCB7.
- H2 + 2 oxidized [2Fe-2S]-[ferredoxin] => 2 H+ + 2 reduced [2Fe-2S]-[ferredoxin] in the cytosol. 1.12.7.2, encoded by A0A061AZM4.
- H2O + phosphatidate => 1,2-diacyl-sn-glycerol + phosphate in the cytosol. (3.1.3.4), encoded by A0A061ANK7 or A0A061BIP5 or A0A061B7M9 or A0A1V2L896.
- 1,2-diacyl-sn-glycerol + H2O => 2-monoglyceride + fatty acid in the cytosol. triacylglycerol lipase (3.1.1.3), encoded by A0A061AXY3 or A0A1V2LC82 or A0A061AZC0 or A0A1V2LCE2 or A0A061AUC9 or A0A1V2L006 or A0A061AIS9 or A0A1V2LBA2 or A0A061B823 or A0A1V2L820 or A0A061B3D2 or A0A061BAN2 or A0A1V2LDV9 or A0A061AHJ3 or A0A061AWW2.
- H2O + phosphatidate => 1,2-diacyl-sn-glycerol + phosphate in the endoplasmic reticulum. (3.1.3.4), no gene assigned.
- 1,2-diacyl-sn-glycerol + H2O => 2-monoglyceride + fatty acid in the endoplasmic reticulum. triacylglycerol lipase (3.1.1.3), no gene assigned.
- sphingosine 1-phosphate(1-) + H2O => sphingosine(1+) + phosphate in the cytosol. (3.1.3.4|3.1.3.-), encoded by A0A061ANK7 or A0A061BIP5 or A0A061B7M9 or A0A1V2L896.
- sphingosine 1-phosphate(1-) + H2O => sphingosine(1+) + phosphate in the endoplasmic reticulum. (3.1.3.4|3.1.3.-), no gene assigned.
- H2O + adenosine 3',5'-bismonophosphate(4-) => AMP(2-) + phosphate in the cytosol. adenosine-3'.5'-bisphosphate 3'-phosphohydrolase (3.1.3.7), encoded by A0A061AXE8 or A0A1V2L867.
- di,trans poly-cis-polyprenyl diphosphate + H2O => di,trans poly-cis-polyprenol + diphosphate(3-) + H+ in the endoplasmic reticulum. (3.1.4.-), no gene assigned.
- chitosan + H2O => 2-dehydro-D-gluconate + H+ in the cytosol. (3.2.1.132), no gene assigned.
- H2O + sucrose => D-fructose + alpha-D-glucose in the cytosol. sucrose glucohydrolase (3.2.1.20|3.2.1.26|3.2.1.48|3.2.1.10), encoded by A0A061BE29 or A0A1V2L427 or A0A061APR6 or A0A1V2L0X7 or A0A061AQ39 or A0A1V2L194 or A0A1V2KZN4 or A0A061AR82.
- H2O + sucrose => D-fructose + alpha-D-glucose in the extracellular. sucrose glucohydrolase (3.2.1.20|3.2.1.26|3.2.1.48|3.2.1.10), no gene assigned.
- ceramide C (C24) + H2O => sphingosine(1+) + lignocerate in the endoplasmic reticulum. N-Acylsphingosine amidohydrolase (3.5.1.23), no gene assigned.
- ceramide C (C26) + H2O => sphingosine(1+) + cerotate in the endoplasmic reticulum. N-Acylsphingosine amidohydrolase (3.5.1.23), no gene assigned.
- N(6)-acetyl-L-lysine + H2O <=> acetate + L-lysinium in the nucleus. lysyl oxidase (3.5.1.98), no gene assigned.
- ATP(4-) + H2O + H+ => ITP(4-) + ammonium in the cytosol. ATP aminohydrolase (3.5.4.18), no gene assigned.
- ITP(4-) + D-mannose => H+ + IDP(3-) + alpha-D-mannose 6-phosphate(2-) in the cytosol. ITP:D-mannose 6-phosphotransferase (2.7.1.1), encoded by A0A1V2L015 or A0A061BGN9 or A0A1V2LCX2 or A0A061ATE1 or A0A061BDA1.
- D-glucosamine(1+) + ITP(4-) => alpha-D-glucosamine 6-phosphate + H+ + IDP(3-) in the cytosol. ITP:D-glucosamine 6-phosphotransferase (2.7.1.1), encoded by A0A1V2L015 or A0A061BGN9 or A0A1V2LCX2 or A0A061ATE1 or A0A061BDA1.
- H2O + polyphosphate => phosphate + H+ in the cytosol. polyphosphate polyphosphohydrolase (3.6.1.10) (EC 3.6.1.-, 3.6.1.11), encoded by A0A061B2C9 or A0A061AZM8 or A0A1V2L8G4.
- GTP(4-) + H2O => GDP(3-) + H+ + phosphate in the cytosol. (3.6.1.5|3.6.5.1|3.6.5.2|3.6.5.3|3.6.5.4|3.6.5.5|3.6.5.6), encoded by A0A1V2L3C9 or A0A061AWY8 or A0A061B424 or A0A1V2LAG6 or A0A061AP14 or A0A061B618 or A0A061B026 or A0A1V2L841 or A0A061ATD4 or A0A061AXY6 or A0A061BFD8 or A0A1V2LB45 or A0A061B1H6 or A0A1V2L7Z6 or A0A061B3Y0 or A0A1V2L3Z7 or A0A061B7E6 or A0A061AXF8 or A0A1V2LC31 or A0A061AKC8 or A0A061AJ47 or A0A061B635 or A0A061B860 or A0A061AUC1 or A0A1V2LDK6 or A0A061ARS0 or A0A061AJR3 or A0A061AJZ8 or A0A061BJA7 or A0A061ARF7 or A0A061B4V4 or A0A061ASV7 or A0A061BI55 or A0A1V2L6W9 or A0A1V2LE54 or A0A061ASA2 or A0A061ANB9 or A0A061AVV4 or A0A061AYP5 or A0A1V2L4Z2 or A0A1V2LBJ0 or A0A061B7Y1 or A0A061B5N9 or A0A061AR53 or A0A061AR63 or A0A061AYE5 or A0A1V2KYW1 or A0A061AJX8 or A0A1V2LFR2 or A0A1V2KYL6 or A0A061BD15 or A0A061AGF5 or A0A1V2L334 or A0A061ASP2 or A0A061B542 or A0A061BD42 or A0A061B3D9 or A0A1V2LG62 or A0A1V2KZN2 or A0A061AP45 or A0A1V2L4I0 or A0A061B3K1 or A0A1V2L8P5 or A0A061B4E7 or A0A061APG1 or A0A061AY35 or A0A1V2L1G5 or A0A061AQ18 or A0A061AQS5 or A0A1V2L791 or A0A061BDX2 or A0A061AU37 or A0A061AJA4 or A0A1V2LCW8 or A0A1V2L0G3 or A0A061BAS0 or A0A061B9N2 or A0A1V2L004 or A0A061BI91 or A0A061B2B3 or A0A1V2LA30.